Nucleotide metabolism > pyrimidines > catabolism > 5'-nucleotidase
Panicum hallii, MapMan bin assignment (PLAZA 5.0)

Identifier: 6.2.4.1
Parent bin: Nucleotide metabolism > pyrimidines > catabolism

Genes assigned to this bin (1):
- Pahal.9G149900
